One subsystem of EMBL GEMs Pseudarthrobacter sulfonivorans Ar51, a genome-scale metabolic model of Pseudarthrobacter sulfonivorans Ar51: 14 reactions and 18 genes.
The model file names no subsystems; reactions are grouped by the subsystem or pathway that their identifiers have in BiGG, VMH, KEGG or MetaCyc, so a group may be only a fragment of its pathway.

- Glycolaldehyde + H2O + NAD+ -> Glycolate + 2 H+ + NADH in the cytosol. Glycolaldehyde dehydrogenase (EC 1.2.1.21), encoded by WP_058929223.1 or WP_058930828.1 or WP_058932630.1.
- ATP + 2 Amino 4 hydroxy 6 hydroxymethyl 7 8 dihydropteridine -> AMP + H+ + 2 Amino 4 hydroxy 6 hydroxymethyl 7 8 dihydropteridine diphosphate in the cytosol. 2-amino-4-hydroxy-6-hydroxymethyldihydropteridine diphosphokinase, encoded by WP_058930400.1.
- 4-Aminobenzoate + 2 Amino 4 hydroxy 6 hydroxymethyl 7 8 dihydropteridine diphosphate -> Dihydropteroate + Diphosphate in the cytosol. Dihydropteroate synthase (EC 2.5.1.15), encoded by WP_058930400.1 or WP_058930402.1.
- 7,8-Dihydrofolate + NADP+ <-> NADPH + Folate in the cytosol. Dihydrofolate reductase, no gene assigned.
- NADPH + Folate -> 7,8-Dihydrofolate + NADP+ in the cytosol. Folate reductase (EC 1.5.1.3), encoded by WP_058931683.1.
- 5-Formyltetrahydrofolate + H+ -> H2O + 5,10-Methenyltetrahydrofolate in the cytosol. Aminomethyltransferase (EC 2.1.2.10), encoded by WP_058931448.1.
- H2O + 5,10-Methenyltetrahydrofolate <-> 10-Formyltetrahydrofolate + H+ in the cytosol. Methenyltetrahydrofolate cyclohydrolase (EC 3.5.4.9), encoded by WP_058929692.1 or WP_058930488.1 or WP_058930489.1 or WP_058931768.1.
- 10-Formyltetrahydrofolate + H2O -> Formate + H+ + 5,6,7,8-Tetrahydrofolate in the cytosol. Formyltetrahydrofolate deformylase (EC 3.5.1.10), encoded by WP_058929694.1 or WP_058931454.1 or WP_083510331.1.
- ATP + Formate + 5,6,7,8-Tetrahydrofolate -> 10-Formyltetrahydrofolate + ADP + Phosphate in the cytosol. Formate-tetrahydrofolate ligase (EC 6.3.4.3), encoded by WP_058930489.1.
- Glycine + NAD+ + 5,6,7,8-Tetrahydrofolate -> CO2 + 5,10-Methylenetetrahydrofolate + NADH + Ammonium in the cytosol. Glycine Cleavage System (EC 2.1.2.10), encoded by WP_058929405.1.
- 5,10-Methylenetetrahydrofolate + NADP+ <-> 5,10-Methenyltetrahydrofolate + NADPH in the cytosol. Methylenetetrahydrofolate dehydrogenase (NADP) (EC 1.5.1.5), encoded by WP_058929692.1 or WP_058930489.1.
- H2O + 5,10-Methenyltetrahydrofolate -> 5-Formyltetrahydrofolate + H+ in the cytosol. Tetrahydrofolate aminomethyltransferase (EC 2.1.2.10), no gene assigned.
- 5,10-Methylenetetrahydrofolate + NAD+ -> 5,10-Methenyltetrahydrofolate + NADH in the cytosol. Methylenetetrahydrofolate dehydrogenase  NAD (EC 1.5.1.15), encoded by WP_058929692.1 or WP_058929921.1.
- 2 H+ + 5,10-Methylenetetrahydrofolate + NADPH -> 5-Methyltetrahydrofolate + NADP+ in the cytosol. 5 10 methylenetetrahydrofolatereductase  NADPH (EC 1.5.1.20), encoded by WP_058930491.1 or WP_058932240.1.

Subsystem: Folate Metabolism